Target: ZDHHC21
Organism: Homo sapiens
Evidence: text mining, prediction, high-throughput screens or automatic expansion of pathway diagrams; not curated as such by hand
Identifier: Q8IVQ6
Protein name: Palmitoyltransferase ZDHHC21

Text-mined or predicted regulation:
- Transcription factors without a cited paper, each regulates transcription of ZDHHC21: CEBPA, CTCF, E2F1, E2F4, ETS1, FOS, FOXA1, GATA2, GATA3, HNF4A, PRDM14, SOX2, STAT1, TFAP2C [PAZAR, DoRothEA confidence D]